Pathway: Bacterial secretion system - Methylobacterium mesophilicum
KEGG pathway mmes03070
Organism: Methylobacterium mesophilicum (Prokaryotes > Bacteria > Alphaproteobacteria > Methylobacterium)
The steps and any description are KEGG's general ones. This genome's genes are matched to them by orthology.
Only part of this genome's gene assignments is listed here.
Class: Environmental Information Processing > Membrane transport

[Genes]
- secA (MMSR116_19620): preprotein translocase subunit SecA [K03070; EC 7.4.2.8]
- secB (MMSR116_21075): preprotein translocase subunit SecB [K03071]
- secE (MMSR116_25615): preprotein translocase subunit SecE [K03073]
- secF (MMSR116_20335): preprotein translocase subunit SecF [K03074]
- secG (MMSR116_15350): preprotein translocase subunit SecG [K03075]
- secY (MMSR116_23190): preprotein translocase subunit SecY [K03076]
- ftsY (MMSR116_12995): fused signal recognition particle receptor [K03110]
- tatB (MMSR116_13870): sec-independent protein translocase protein TatB [K03117]
- tatC (MMSR116_13875): sec-independent protein translocase protein TatC [K03118]
- yajC (MMSR116_20345): preprotein translocase subunit YajC [K03210]
- yidC (MMSR116_30765): YidC/Oxa1 family membrane protein insertase [K03217]
- MMSR116_27285: peptidase domain-containing ABC transporter [K11004]
- secD (MMSR116_20340): SecD/SecF fusion protein [K12257]
- MMSR116_24400: TolC family outer membrane protein [K12340]
